GDP-alpha-D-mannose biosynthesis in Aspergillus ruber CBS 135680

Class: Nucleotide-sugar biosynthesis. Proteins placed by automatic annotation (unreviewed entries).

Sub-pathway: alpha-D-mannose 1-phosphate from D-fructose 6-phosphate
Step 1 of 2: mannose-6-phosphate isomerase (EC 5.3.1.8). Genes: EURHEDRAFT_462723 (A0A017S5P9), EURHEDRAFT_511909 (A0A017SRW6)
  D-mannose 6-phosphate = D-fructose 6-phosphate [RHEA:12356]
Step 2 of 2: phosphomannomutase (EC 5.4.2.8). Genes: EURHEDRAFT_414298 (A0A017SBA3), EURHEDRAFT_528286 (A0A017SMV3)
  alpha-D-mannose 1-phosphate = D-mannose 6-phosphate [RHEA:11140]

Sub-pathway: GDP-alpha-D-mannose from alpha-D-mannose 1-phosphate (GTP route)
Step 1 of 1: mannose-1-phosphate guanylyltransferase (EC 2.7.7.13). Genes: EURHEDRAFT_380285 (A0A017S7P3)
  alpha-D-mannose 1-phosphate + GTP + H(+) = GDP-alpha-D-mannose + diphosphate [RHEA:15229]
